Pathway: Biosynthesis of unsaturated fatty acids - Callorhinchus milii (elephant shark)
KEGG pathway cmk01040
Organism: Callorhinchus milii (elephant shark) (Eukaryotes > Animals > other Vertebrates > Cartilaginous fishes)
The steps and any description are KEGG's general ones. This genome's genes are matched to them by orthology.
Class: Metabolism > Lipid metabolism

beta-Oxidation, peroxisome, VLCFA (module M00861, complete in this genome):
1. (6Z,9Z,12Z,15Z,18Z,21Z)-Tetracosahexaenoyl-CoA => (2E,6Z,9Z,12Z,15Z,18Z,21Z)-Tetracosaheptaenoyl-CoA. (6Z,9Z,12Z,15Z,18Z,21Z)-Tetracosahexaenoyl-CoA + Oxygen <=> (2E,6Z,9Z,12Z,15Z,18Z,21Z)-Tetracosaheptaenoyl-CoA + Hydrogen peroxide (R07934, EC 1.3.3.6). Catalysed by acyl-CoA oxidase: acox3 (103177355), acox1 (103175663).
2. (2E,6Z,9Z,12Z,15Z,18Z,21Z)-Tetracosaheptaenoyl-CoA => (3R,6Z,9Z,12Z,15Z,18Z,21Z)-3-Hydroxytetracosahexaenoyl-CoA. (3R,6Z,9Z,12Z,15Z,18Z,21Z)-3-Hydroxytetracosahexaenoyl-CoA <=> (2E,6Z,9Z,12Z,15Z,18Z,21Z)-Tetracosaheptaenoyl-CoA + H2O (R07935, EC 4.2.1.119). Catalysed by (3R)-3-hydroxyacyl-CoA dehydrogenase / 3a,7a,12a-trihydroxy-5b-cholest-24-enoyl-CoA hydratase / enoyl-CoA hydratase 2: hsd17b4 (103181119).
3. (3R,6Z,9Z,12Z,15Z,18Z,21Z)-3-Hydroxytetracosahexaenoyl-CoA => (6Z,9Z,12Z,15Z,18Z,21Z)-3-Oxotetracosahexaenoyl-CoA. (3R,6Z,9Z,12Z,15Z,18Z,21Z)-3-Hydroxytetracosahexaenoyl-CoA + NAD+ <=> (6Z,9Z,12Z,15Z,18Z,21Z)-3-Oxotetracosahexaenoyl-CoA + NADH + H+ (R07936, EC 1.1.1.-). Catalysed by (3R)-3-hydroxyacyl-CoA dehydrogenase / 3a,7a,12a-trihydroxy-5b-cholest-24-enoyl-CoA hydratase / enoyl-CoA hydratase 2: hsd17b4.
4. (6Z,9Z,12Z,15Z,18Z,21Z)-3-Oxotetracosahexaenoyl-CoA => (4Z,7Z,10Z,13Z,16Z,19Z)-Docosahexaenoyl-CoA. (4Z,7Z,10Z,13Z,16Z,19Z)-Docosahexaenoyl-CoA + Acetyl-CoA <=> CoA + (6Z,9Z,12Z,15Z,18Z,21Z)-3-Oxotetracosahexaenoyl-CoA (R07937, EC 2.3.1.16, 2.3.1.176). Catalysed by acetyl-CoA acyltransferase 1: acaa1 (103191285); sterol carrier protein 2: scp2a (103185291).
5. New starting compound: (6Z,9Z,12Z,15Z,18Z)-Tetracosapentaenoyl-CoA => (2E,6Z,9Z,12Z,15Z,18Z)-Tetracosahexaenoyl-CoA. (6Z,9Z,12Z,15Z,18Z)-Tetracosapentaenoyl-CoA + Oxygen <=> (2E,6Z,9Z,12Z,15Z,18Z)-Tetracosahexaenoyl-CoA + Hydrogen peroxide (R07950, EC 1.3.3.6). Catalysed by acyl-CoA oxidase: acox3, acox1.
6. (2E,6Z,9Z,12Z,15Z,18Z)-Tetracosahexaenoyl-CoA => (3R,6Z,9Z,12Z,15Z,18Z)-3-Hydroxytetracosapentaenoyl-CoA. (3R,6Z,9Z,12Z,15Z,18Z)-3-Hydroxytetracosapentaenoyl-CoA <=> (2E,6Z,9Z,12Z,15Z,18Z)-Tetracosahexaenoyl-CoA + H2O (R07951, EC 4.2.1.119). Catalysed by (3R)-3-hydroxyacyl-CoA dehydrogenase / 3a,7a,12a-trihydroxy-5b-cholest-24-enoyl-CoA hydratase / enoyl-CoA hydratase 2: hsd17b4.
7. (3R,6Z,9Z,12Z,15Z,18Z)-3-Hydroxytetracosapentaenoyl-CoA => (6Z,9Z,12Z,15Z,18Z)-3-Oxotetracosapentaenoyl-CoA. (3R,6Z,9Z,12Z,15Z,18Z)-3-Hydroxytetracosapentaenoyl-CoA + NAD+ <=> (6Z,9Z,12Z,15Z,18Z)-3-Oxotetracosapentaenoyl-CoA + NADH + H+ (R07952, EC 1.1.1.-). Catalysed by (3R)-3-hydroxyacyl-CoA dehydrogenase / 3a,7a,12a-trihydroxy-5b-cholest-24-enoyl-CoA hydratase / enoyl-CoA hydratase 2: hsd17b4.
8. (6Z,9Z,12Z,15Z,18Z)-3-Oxotetracosapentaenoyl-CoA => (4Z,7Z,10Z,13Z,16Z)-Docosapentaenoyl-CoA. (4Z,7Z,10Z,13Z,16Z)-Docosapentaenoyl-CoA + Acetyl-CoA <=> CoA + (6Z,9Z,12Z,15Z,18Z)-3-Oxotetracosapentaenoyl-CoA (R07953, EC 2.3.1.16, 2.3.1.176). Catalysed by acetyl-CoA acyltransferase 1: acaa1; sterol carrier protein 2: scp2a.

Further reactions:
- (4Z,7Z,10Z,13Z,16Z,19Z)-Docosahexaenoyl-CoA => (4Z,7Z,10Z,13Z,16Z,19Z)-Docosahexaenoic acid. (4Z,7Z,10Z,13Z,16Z,19Z)-Docosahexaenoyl-CoA + H2O <=> CoA + (4Z,7Z,10Z,13Z,16Z,19Z)-Docosahexaenoic acid (R08180, EC 3.1.2.2). Catalysed by acyl-coenzyme A thioesterase 1/2/4: 103175230, 103175231, 103188943, 103175232.
- Palmitoyl-CoA => Hexadecanoic acid. Palmitoyl-CoA + H2O <=> CoA + Hexadecanoic acid (R01274, EC 3.1.2.2). Catalysed by acyl-coenzyme A thioesterase 1/2/4: 103175230, 103175231, 103188943, 103175232; acyl-coenzyme A thioesterase 7: acot7 (103184198).
- Palmitoyl-CoA => 3-Oxostearoyl-CoA + CO2 + CoA. Malonyl-CoA + Palmitoyl-CoA <=> 3-Oxostearoyl-CoA + CoA + CO2 (R07758, EC 2.3.1.199). Catalysed by elongation of very long chain fatty acids protein 6: 103182716, 103180891.
- 3-Oxostearoyl-CoA + NADPH + H+ => NADP+ + 3-Hydroxyoctadecanoyl-CoA. 3-Oxostearoyl-CoA + NADPH + H+ <=> 3-Hydroxyoctadecanoyl-CoA + NADP+ (R07759, EC 1.1.1.330). Catalysed by 17beta-estradiol 17-dehydrogenase / very-long-chain 3-oxoacyl-CoA reductase: hsd17b12a (103174968).
- 3-Hydroxyoctadecanoyl-CoA => (2E)-Octadecenoyl-CoA. 3-Hydroxyoctadecanoyl-CoA <=> (2E)-Octadecenoyl-CoA + H2O (R07760, EC 4.2.1.134). Catalysed by very-long-chain (3R)-3-hydroxyacyl-CoA dehydratase: hacd1 (103181578), hacd2 (103171834), hacd4 (103182850), hacd3 (103186443).
- NADPH + H+ + (2E)-Octadecenoyl-CoA => Stearoyl-CoA. (2E)-Octadecenoyl-CoA + NADPH + H+ <=> Stearoyl-CoA + NADP+ (R07761, EC 1.3.1.93). Catalysed by very-long-chain enoyl-CoA reductase: 103191170, 103174648.
- Stearoyl-CoA => Oleoyl-CoA. Stearoyl-CoA + 2 Ferrocytochrome b5 + Oxygen + 2 H+ <=> Oleoyl-CoA + 2 Ferricytochrome b5 + 2 H2O (R02222, EC 1.14.19.1). Catalysed by stearoyl-CoA desaturase (Delta-9 desaturase): 103182461, 103175777.
- Oleoyl-CoA => (9Z)-Octadecenoic acid. Oleoyl-CoA + H2O <=> CoA + (9Z)-Octadecenoic acid (R08176, EC 3.1.2.2). Catalysed by acyl-coenzyme A thioesterase 1/2/4: 103175230, 103175231, 103188943, 103175232; acyl-coenzyme A thioesterase 7: acot7.
- Linoleoyl-CoA => gamma-Linolenoyl-CoA. Linoleoyl-CoA + 2 Ferrocytochrome b5 + Oxygen + 2 H+ <=> gamma-Linolenoyl-CoA + 2 Ferricytochrome b5 + 2 H2O (R03814, EC 1.14.19.3). Catalysed by acyl-CoA 6-desaturase (Delta-6 desaturase): 103174861.
- gamma-Linolenoyl-CoA => (6Z,9Z,12Z)-Octadecatrienoic acid. gamma-Linolenoyl-CoA + H2O <=> CoA + (6Z,9Z,12Z)-Octadecatrienoic acid (R08181, EC 3.1.2.2). Catalysed by acyl-coenzyme A thioesterase 1/2/4: 103175230, 103175231, 103188943, 103175232; acyl-coenzyme A thioesterase 7: acot7.
- Linoleoyl-CoA => Linoleate. Linoleoyl-CoA + H2O <=> CoA + Linoleate (R08177, EC 3.1.2.2). Catalysed by acyl-coenzyme A thioesterase 1/2/4: 103175230, 103175231, 103188943, 103175232; acyl-coenzyme A thioesterase 7: acot7.
- (9Z,12Z,15Z)-Octadecatrienoyl-CoA => (6Z,9Z,12Z,15Z)-Octadecatetraenoyl-CoA. (9Z,12Z,15Z)-Octadecatrienoyl-CoA + 2 Ferrocytochrome b5 + Oxygen + 2 H+ <=> (6Z,9Z,12Z,15Z)-Octadecatetraenoyl-CoA + 2 Ferricytochrome b5 + 2 H2O (R07933, EC 1.14.19.3). Catalysed by acyl-CoA 6-desaturase (Delta-6 desaturase): 103174861.
- (9Z,12Z,15Z)-Octadecatrienoyl-CoA => (9Z,12Z,15Z)-Octadecatrienoic acid. (9Z,12Z,15Z)-Octadecatrienoyl-CoA + H2O <=> CoA + (9Z,12Z,15Z)-Octadecatrienoic acid (R08178, EC 3.1.2.2). Catalysed by acyl-coenzyme A thioesterase 1/2/4: 103175230, 103175231, 103188943, 103175232; acyl-coenzyme A thioesterase 7: acot7.
- Oleoyl-CoA => (6Z,9Z)-Octadecadienoyl-CoA. Oleoyl-CoA + 2 Ferrocytochrome b5 + Oxygen + 2 H+ <=> (6Z,9Z)-Octadecadienoyl-CoA + 2 Ferricytochrome b5 + 2 H2O (R12167, EC 1.14.19.3). Catalysed by acyl-CoA 6-desaturase (Delta-6 desaturase): 103174861.
- Stearoyl-CoA => Octadecanoic acid. Stearoyl-CoA + H2O <=> CoA + Octadecanoic acid (R08174, EC 3.1.2.2). Catalysed by acyl-coenzyme A thioesterase 1/2/4: 103175230, 103175231, 103188943, 103175232; acyl-coenzyme A thioesterase 7: acot7.
- Eicosanoyl-CoA => Icosanoic acid. Eicosanoyl-CoA + H2O <=> CoA + Icosanoic acid (R08175, EC 3.1.2.2). Catalysed by acyl-coenzyme A thioesterase 1/2/4: 103175230, 103175231, 103188943, 103175232.
- (9Z,12Z,15Z,18Z,21Z)-Tetracosapentaenoyl-CoA => (6Z,9Z,12Z,15Z,18Z,21Z)-Tetracosahexaenoyl-CoA. (9Z,12Z,15Z,18Z,21Z)-Tetracosapentaenoyl-CoA + 2 Ferrocytochrome b5 + Oxygen + 2 H+ <=> (6Z,9Z,12Z,15Z,18Z,21Z)-Tetracosahexaenoyl-CoA + 2 Ferricytochrome b5 + 2 H2O (R11110, EC 1.14.19.3). Catalysed by acyl-CoA 6-desaturase (Delta-6 desaturase): 103174861.
- (9Z,12Z,15Z,18Z)-Tetracosatetraenoyl-CoA => (6Z,9Z,12Z,15Z,18Z)-Tetracosapentaenoyl-CoA. (9Z,12Z,15Z,18Z)-Tetracosatetraenoyl-CoA + 2 Ferrocytochrome b5 + Oxygen + 2 H+ <=> (6Z,9Z,12Z,15Z,18Z)-Tetracosapentaenoyl-CoA + 2 Ferricytochrome b5 + 2 H2O (R11111, EC 1.14.19.3). Catalysed by acyl-CoA 6-desaturase (Delta-6 desaturase): 103174861.
- Icosenoyl-CoA => (8Z,11Z)-Icosadienoyl-CoA. Icosenoyl-CoA + 2 Ferrocytochrome b5 + Oxygen + 2 H+ <=> (8Z,11Z)-Icosadienoyl-CoA + 2 Ferricytochrome b5 + 2 H2O (R12168, EC 1.14.19.3). Catalysed by acyl-CoA 6-desaturase (Delta-6 desaturase): 103174861.
- (8Z,11Z)-Icosadienoyl-CoA => (5Z,8Z,11Z)-Icosatrienoyl-CoA. (8Z,11Z)-Icosadienoyl-CoA + 2 Ferrocytochrome b5 + Oxygen + 2 H+ <=> (5Z,8Z,11Z)-Icosatrienoyl-CoA + 2 Ferricytochrome b5 + 2 H2O (R12169, EC 1.14.19.44). Catalysed by acyl-CoA (8-3)-desaturase (Delta-5 desaturase): 103174860.
- (11Z,14Z,17Z)-Icosatrienoyl-CoA => (8Z,11Z,14Z,17Z)-Icosatetraenoyl-CoA. (11Z,14Z,17Z)-Icosatrienoyl-CoA + 2 Ferrocytochrome b5 + Oxygen + 2 H+ <=> (8Z,11Z,14Z,17Z)-Icosatetraenoyl-CoA + 2 Ferricytochrome b5 + 2 H2O (R12170, EC 1.14.19.3). Catalysed by acyl-CoA 6-desaturase (Delta-6 desaturase): 103174861.
- (8Z,11Z,14Z,17Z)-Icosatetraenoyl-CoA => (5Z,8Z,11Z,14Z,17Z)-Icosapentaenoyl-CoA. (8Z,11Z,14Z,17Z)-Icosatetraenoyl-CoA + 2 Ferrocytochrome b5 + Oxygen + 2 H+ <=> (5Z,8Z,11Z,14Z,17Z)-Icosapentaenoyl-CoA + 2 Ferricytochrome b5 + 2 H2O (R11060, EC 1.14.19.44). Catalysed by acyl-CoA (8-3)-desaturase (Delta-5 desaturase): 103174860.
- (5Z,8Z,11Z,14Z,17Z)-Icosapentaenoyl-CoA => (5Z,8Z,11Z,14Z,17Z)-Icosapentaenoic acid. (5Z,8Z,11Z,14Z,17Z)-Icosapentaenoyl-CoA + H2O <=> CoA + (5Z,8Z,11Z,14Z,17Z)-Icosapentaenoic acid (R08179, EC 3.1.2.2). Catalysed by acyl-coenzyme A thioesterase 1/2/4: 103175230, 103175231, 103188943, 103175232.
- (11Z,14Z)-Icosadienoyl-CoA => 8,11,14-Eicosatrienoyl-CoA. (11Z,14Z)-Icosadienoyl-CoA + 2 Ferrocytochrome b5 + Oxygen + 2 H+ <=> 8,11,14-Eicosatrienoyl-CoA + 2 Ferricytochrome b5 + 2 H2O (R12171, EC 1.14.19.3). Catalysed by acyl-CoA 6-desaturase (Delta-6 desaturase): 103174861.
- 8,11,14-Eicosatrienoyl-CoA => Dihomo-gamma-linolenate. 8,11,14-Eicosatrienoyl-CoA + H2O <=> CoA + Dihomo-gamma-linolenate (R08182, EC 3.1.2.2). Catalysed by acyl-coenzyme A thioesterase 1/2/4: 103175230, 103175231, 103188943, 103175232.
- 8,11,14-Eicosatrienoyl-CoA => Arachidonyl-CoA. 8,11,14-Eicosatrienoyl-CoA + 2 Ferrocytochrome b5 + Oxygen + 2 H+ <=> Arachidonyl-CoA + 2 Ferricytochrome b5 + 2 H2O (R11059, EC 1.14.19.44). Catalysed by acyl-CoA (8-3)-desaturase (Delta-5 desaturase): 103174860.
- Arachidonyl-CoA => Arachidonate. Arachidonyl-CoA + H2O <=> CoA + Arachidonate (R08183, EC 3.1.2.2). Catalysed by acyl-coenzyme A thioesterase 1/2/4: 103175230, 103175231, 103188943, 103175232.
- Palmitoyl-CoA => Sapienoyl-CoA. Palmitoyl-CoA + 2 Ferrocytochrome b5 + Oxygen + 2 H+ <=> Sapienoyl-CoA + 2 Ferricytochrome b5 + 2 H2O (R12172, EC 1.14.19.3). Catalysed by acyl-CoA 6-desaturase (Delta-6 desaturase): 103174861.
- Palmitoyl-CoA => Palmitoleoyl-CoA. Palmitoyl-CoA + 2 Ferrocytochrome b5 + Oxygen + 2 H+ <=> Palmitoleoyl-CoA + 2 Ferricytochrome b5 + 2 H2O (R12173, EC 1.14.19.1). Catalysed by stearoyl-CoA desaturase (Delta-9 desaturase): 103182461, 103175777.

Other genes on the map:
- 103174616: elongation of very long chain fatty acids protein 1 [K10247; EC 2.3.1.199]
- elovl2 (103184556): elongation of very long chain fatty acids protein 2 [K10205; EC 2.3.1.199]
- 103181830: elongation of very long chain fatty acids protein 5 [K10249; EC 2.3.1.199]
- 103182793: elongation of very long chain fatty acids protein 4 [K10249; EC 2.3.1.199]
- elovl4a (103186183): elongation of very long chain fatty acids protein 4a [K10249; EC 2.3.1.199]
- elovl5 (103179003): elongation of very long chain fatty acids protein 5 [K10244; EC 2.3.1.199]
- elovl7a (103177806): elongation of very long chain fatty acids protein 7a [K10250; EC 2.3.1.199]

Compounds on the reference map, across all species:
Palmitoyl-CoA; Arachidonate; Hexadecanoic acid; Stearoyl-CoA; Oleoyl-CoA; (9Z)-Octadecenoic acid; Oleoyl-[acyl-carrier protein]; Octadecanoic acid; Linoleate; Eicosanoyl-CoA; Linoleoyl-CoA; Arachidonyl-CoA; gamma-Linolenoyl-CoA; Dihomo-gamma-linolenate; 8,11,14-Eicosatrienoyl-CoA; Octadecanoyl-[acyl-carrier protein]; Hexadecanoyl-[acp]; Icosanoic acid; (6Z,9Z,12Z)-Octadecatrienoic acid; (9Z,12Z,15Z)-Octadecatrienoic acid; (5Z,8Z,11Z,14Z,17Z)-Icosapentaenoic acid; (4Z,7Z,10Z,13Z,16Z,19Z)-Docosahexaenoic acid; Docosanoic acid; Erucic acid; Tetracosanoic acid; (15Z)-Tetracosenoic acid; Linoleoyl-[acyl-carrier protein]; alpha-Linolenoyl-ACP; (9Z,12Z,15Z)-Octadecatrienoyl-CoA; (6Z,9Z,12Z,15Z)-Octadecatetraenoyl-CoA; (8Z,11Z,14Z,17Z)-Icosatetraenoyl-CoA; (5Z,8Z,11Z,14Z,17Z)-Icosapentaenoyl-CoA; (7Z,10Z,13Z,16Z,19Z)-Docosapentaenoyl-CoA; (9Z,12Z,15Z,18Z,21Z)-Tetracosapentaenoyl-CoA; (6Z,9Z,12Z,15Z,18Z,21Z)-Tetracosahexaenoyl-CoA; (4Z,7Z,10Z,13Z,16Z,19Z)-Docosahexaenoyl-CoA; (7Z,10Z,13Z,16Z)-Docosatetraenoyl-CoA; (9Z,12Z,15Z,18Z)-Tetracosatetraenoyl-CoA; (6Z,9Z,12Z,15Z,18Z)-Tetracosapentaenoyl-CoA; (4Z,7Z,10Z,13Z,16Z)-Docosapentaenoyl-CoA; (11Z,14Z,17Z)-Icosatrienoyl-CoA; (11Z,14Z)-Icosadienoyl-CoA; (7Z,10Z,13Z,16Z,19Z)-Docosapentaenoic acid; Icosatrienoic acid; Icosadienoic acid; Icosenoic acid; Adrenic acid; Docosanoyl-CoA; Tetracosanoyl-CoA; Icosenoyl-CoA; Docosenoyl-CoA; Tetracosenoyl-CoA; (13Z,16Z)-Docosadienoic acid; (13Z,16Z)-Docosadienoyl-CoA; Ximenoyl-CoA; Palmitoleoyl-CoA; Cerotoyl-CoA; Montanoyl-CoA; (6Z,9Z)-Octadecadienoyl-CoA; (8Z,11Z)-Icosadienoyl-CoA; (5Z,8Z,11Z)-Icosatrienoyl-CoA; (7Z,10Z,13Z)-Docosatrienoyl-CoA; Sapienoyl-CoA; cis-Vaccenoyl-CoA; Paullinoyl-CoA; (11Z,14Z,17Z,20Z,23Z)-Hexacosapentaenoyl-CoA; (13Z,16Z,19Z,22Z,25Z)-Octacosapentaenoyl-CoA; (8Z,11Z,14Z,17Z,20Z,23Z)-Hexacosahexaenoyl-CoA; (10Z,13Z,16Z,19Z,22Z,25Z)-Octacosahexaenoyl-CoA; (11Z,14Z,17Z,20Z)-Hexacosatetraenoyl-CoA; (13Z,16Z,19Z,22Z)-Octacosatetraenoyl-CoA; (8Z,11Z,14Z,17Z,20Z)-Hexacosapentaenoyl-CoA; (10Z,13Z,16Z,19Z,22Z)-Octacosapentaenoyl-CoA; (6Z,9Z)-Hexadecadienoyl-CoA

Modules complete in this genome:
- Fatty acid elongation in endoplasmic reticulum (M00415)
- beta-Oxidation, peroxisome, VLCFA (M00861)
